Starch and sucrose metabolism - Tomitella fengzijianii
KEGG pathway toy00500
Organism: Tomitella fengzijianii (Prokaryotes > Bacteria > Actinomycetota > Tomitella)
Derived from the reference map by orthology, which does not show that the pathway is active here.
Class: Metabolism > Carbohydrate metabolism

Glycogen biosynthesis, glucose-1P => glycogen/starch (module M00854, complete in this genome)
Step 1: D-Glucose 1-phosphate => UDP-glucose. UTP + D-Glucose 1-phosphate <=> Diphosphate + UDP-glucose (R00289, EC 2.7.7.9). Catalysed by UTP--glucose-1-phosphate uridylyltransferase: FO059_06440.
Step 2: UDP-glucose => Amylose. UDP-glucose + Amylose <=> UDP + Amylose (R00292, EC 2.4.1.11). Catalysed by glycogen synthase: FO059_11060.
Step 3: From the substrate of step 1: D-Glucose 1-phosphate => ADP-glucose. Reaction R00948. No gene is listed for this step.
Step 4: ADP-glucose => Amylose. Reaction R02421. No gene is listed for this step.
Step 5: Amylose <=> Starch (R02110, EC 2.4.1.18). Catalysed by 1,4-alpha-glucan branching enzyme: glgB (FO059_11105); 1,4-alpha-glucan branching enzyme: FO059_11055.

Further reactions
* D-Glucose 1-phosphate => CDP-glucose. CTP + D-Glucose 1-phosphate <=> Diphosphate + CDP-glucose (R00956, EC 2.7.7.33). Catalysed by glucose-1-phosphate cytidylyltransferase: FO059_04005.
* D-Glucose => D-Glucose 6-phosphate. ATP + D-Glucose <=> ADP + D-Glucose 6-phosphate (R00299, EC 2.7.1.2). Catalysed by glucokinase: FO059_11900.
* alpha,alpha-Trehalose => D-Glucose. alpha,alpha-Trehalose + H2O <=> 2 D-Glucose (R00010, EC 3.2.1.28). Catalysed by alpha,alpha-trehalase: FO059_12760.
* D-Glucose 6-phosphate <=> D-Fructose 6-phosphate (R00771, EC 5.3.1.9). Catalysed by glucose-6-phosphate isomerase: FO059_06305.
* UDP-glucose + D-Glucose 6-phosphate => alpha,alpha'-Trehalose 6-phosphate. UDP-glucose + alpha-D-Glucose 6-phosphate <=> UDP + alpha,alpha'-Trehalose 6-phosphate (R02737, EC 2.4.1.15). Catalysed by trehalose 6-phosphate synthase: FO059_05115.
* Cellobiose => D-Glucose. Cellobiose + H2O <=> 2 D-Glucose (R00306, EC 3.2.1.21). Catalysed by beta-glucosidase: FO059_06750; beta-glucosidase: FO059_05650.
* Cellodextrin => Cellobiose + D-Glucose. Cellodextrin + (n-2) H2O <=> (n-2) D-Glucose + Cellobiose (R02887, EC 3.2.1.21). Catalysed by beta-glucosidase: FO059_06750; beta-glucosidase: FO059_05650.
* beta-D-Glucoside => D-Glucose. beta-D-Glucoside + H2O <=> D-Glucose + ROH (R03527, EC 3.2.1.21). Catalysed by beta-glucosidase: FO059_06750; beta-glucosidase: FO059_05650.

Modules complete in this genome
* Glycogen biosynthesis, glucose-1P => glycogen/starch (M00854)
